Organism: Streptomyces katrae. Proteins placed by automatic annotation (unreviewed entries).

Sub-pathway: isopentenyl diphosphate from 1-deoxy-D-xylulose 5-phosphate
Step 2 of 6: 2-C-methyl-D-erythritol 4-phosphate cytidylyltransferase (EC 2.7.7.60). Genes: ispD (VR44_23775, A0A0F4J821)
  2-C-methyl-D-erythritol 4-phosphate + CTP + H(+) = 4-CDP-2-C-methyl-D-erythritol + diphosphate [RHEA:13429]
Step 4 of 6: 2-C-methyl-D-erythritol 2,4-cyclodiphosphate synthase (EC 4.6.1.12). Genes: ispF (VR44_23780, A0A0F4J411)
  4-CDP-2-C-methyl-D-erythritol 2-phosphate = 2-C-methyl-D-erythritol 2,4-cyclic diphosphate + CMP [RHEA:23864]
Step 5 of 6: (E)-4-hydroxy-3-methylbut-2-enyl-diphosphate synthase (flavodoxin) (EC 1.17.7.3). Genes: ispG (VR44_13325, A0A0F4JIY3)
  (2E)-4-hydroxy-3-methylbut-2-enyl diphosphate + oxidized [flavodoxin] + H2O + 2 H(+) = 2-C-methyl-D-erythritol 2,4-cyclic diphosphate + reduced [flavodoxin] [RHEA:43604]
Step 6 of 6: 4-hydroxy-3-methylbut-2-enyl diphosphate reductase (EC 1.17.7.4). Genes: ispH (VR44_14685, A0A0F4JFR7)
  isopentenyl diphosphate + 2 oxidized [2Fe-2S]-[ferredoxin] + H2O = (2E)-4-hydroxy-3-methylbut-2-enyl diphosphate + 2 reduced [2Fe-2S]-[ferredoxin] + 2 H(+) [RHEA:24488]
  dimethylallyl diphosphate + 2 oxidized [2Fe-2S]-[ferredoxin] + H2O = (2E)-4-hydroxy-3-methylbut-2-enyl diphosphate + 2 reduced [2Fe-2S]-[ferredoxin] + 2 H(+) [RHEA:24825]

Pathway: isopentenyl diphosphate biosynthesis via DXP pathway (isoprenoid biosynthesis) in Streptomyces katrae.
